Cell wall organisation > cutin and suberin > cuticular lipid formation > monoacylglyceryl ester monomer biosynthesis > cutin sn-glycerol-3-phosphate acyltransferase
Digitaria exilis, MapMan bin assignment (PLAZA 5.0)

Identifier: 21.9.1.5.1
Parent bin: Cell wall organisation > cutin and suberin > cuticular lipid formation > monoacylglyceryl ester monomer biosynthesis

Genes assigned to this bin (2):
- Dexi5A01G0032910
- Dexi5B01G0033060
